Phosphatidylinositol signaling pathway in Homo sapiens

Class: Signal transduction. Proteins placed by automatic annotation (unreviewed entries).

Member. Genes: B7Z864, INPP4B (D6RJC3)
  1D-myo-inositol 3,4-bisphosphate + H2O = 1D-myo-inositol 3-phosphate + phosphate [RHEA:43388]
